Lipoprotein biosynthesis (signal peptide cleavage) in Streptomyces lasalocidi

Class: Protein modification. Proteins placed by automatic annotation (unreviewed entries).

Other members. Genes: lspA (E4U91_09440, A0A4U5WIM5)
